Protoporphyrin-IX biosynthesis in Pseudocercospora fuligena

Class: Porphyrin-containing compound metabolism. Proteins placed by automatic annotation (unreviewed entries).

Sub-pathway: 5-aminolevulinate from glycine
Step 1 of 1: 5-aminolevulinate synthase (EC 2.3.1.37). Genes: HII31_09458 (A0A8H6VJR2)
  succinyl-CoA + glycine + H(+) = 5-aminolevulinate + CO2 + CoA [RHEA:12921]

Sub-pathway: coproporphyrinogen-III from 5-aminolevulinate
Step 1 of 4: porphobilinogen synthase (EC 4.2.1.24). Genes: HII31_02387 (A0A8H6RQY7)
  2 5-aminolevulinate = porphobilinogen + 2 H2O + H(+) [RHEA:24064]
Step 2 of 4: hydroxymethylbilane synthase (EC 2.5.1.61). Genes: HII31_08391 (A0A8H6VG05)
  4 porphobilinogen + H2O = hydroxymethylbilane + 4 NH4(+) [RHEA:13185]
Step 4 of 4: uroporphyrinogen decarboxylase (EC 4.1.1.37). Genes: HII31_12834 (A0A8H6R9J1)
  uroporphyrinogen III + 4 H(+) = coproporphyrinogen III + 4 CO2 [RHEA:19865]
  uroporphyrinogen I + 4 H(+) = coproporphyrinogen I + 4 CO2 [RHEA:31239]

Sub-pathway: protoporphyrin-IX from protoporphyrinogen-IX
Step 1 of 1: protoporphyrinogen oxidase (EC 1.3.3.4). Genes: HII31_08111 (A0A8H6RHM0)
  protoporphyrinogen IX + 3 O2 = protoporphyrin IX + 3 H2O2 [RHEA:25576]

Not placed at a step:
Other members. Genes: HII31_08407 (A0A8H6RFC2), HII31_08056 (A0A8H6RHX7)
